Dimethylallyl diphosphate biosynthesis in Pseudozobellia thermophila

Class: Isoprenoid biosynthesis. Proteins placed by automatic annotation (unreviewed entries).

Other members. Genes: SAMN04488513_110107 (A0A1M6MQW1)
